Purine nucleoside salvage in Escherichia coli O83:H1 str. NRG 857C

Class: Purine metabolism. Proteins placed by automatic annotation (unreviewed entries).

Other members. Genes: NRG857_12065 (A0A0H3EJT8)
